UMP biosynthesis via salvage pathway in Shinella granuli

Class: Pyrimidine metabolism. Proteins placed by automatic annotation (unreviewed entries).

Sub-pathway: UMP from uracil
Step 1 of 1: uracil phosphoribosyltransferase (EC 2.4.2.9). Genes: upp (EV665_11466, A0A4R2CPZ8)
  UMP + diphosphate = 5-phospho-alpha-D-ribose 1-diphosphate + uracil [RHEA:13017]
